# Lj1g3v3975310 targets (part 2 of 2)

Organism: Lotus japonicus
Source: PlantRegMap
Method: promoter scan with the factor's binding motif, no further support

Genes with the motif in their promoter, continued:
Lj5g3v0659900, Lj0g3v0085179, Lj5g3v0243280, Lj6g3v1415830, Lj0g3v0060029, Lj0g3v0064339, Lj0g3v0041969, Lj0g3v0015439, Lj5g3v0108630, Lj1g3v0841550, Lj2g3v3260050, Lj0g3v0195759, Lj0g3v0210269, Lj2g3v1267160, Lj6g3v2218360, Lj0g3v0131569, Lj3g3v2948650, Lj0g3v0181679, Lj0g3v0032769, Lj1g3v4752720, Lj0g3v0094339, Lj0g3v0149549, Lj1g3v4763820, Lj0g3v0155409, Lj0g3v0160119,
Lj5g3v0975950, Lj0g3v0254289, Lj0g3v0285049, Lj1g3v4528400, Lj0g3v0155729, Lj6g3v0647470, Lj3g3v1876210, Lj0g3v0075049, Lj2g3v1252720, Lj2g3v1326360, Lj6g3v0898620, Lj0g3v0079459, Lj1g3v4647770, Lj4g3v2313590, Lj5g3v1548840, Lj1g3v4790650, Lj1g3v3330340, Lj2g3v1521950, Lj0g3v0057119, Lj0g3v0153229, Lj0g3v0134709, Lj3g3v1487030, Lj0g3v0225319, Lj3g3v1631570, Lj0g3v0161259,
Lj1g3v0318780, Lj3g3v0718350, Lj3g3v0937890, Lj0g3v0183389, Lj2g3v1349500, Lj5g3v1014910, Lj2g3v2624100, Lj5g3v0868250, Lj1g3v3462900, Lj0g3v0058639, Lj1g3v1077730, Lj5g3v1913740, Lj1g3v0411390, Lj2g3v0727370, Lj5g3v0241250, Lj3g3v1132690, Lj6g3v1382350, Lj0g3v0058559, Lj4g3v1223620, Lj5g3v0868310, Lj3g3v0439790, Lj6g3v1966420, Lj0g3v0189839, Lj0g3v0071979, Lj1g3v4434350,
Lj6g3v2259920, Lj4g3v2704750, Lj0g3v0285269, Lj0g3v0154669, Lj0g3v0168459, Lj0g3v0195669, Lj0g3v0249369, Lj3g3v1931860, Lj2g3v2647240, Lj0g3v0237069, Lj3g3v3765520, Lj3g3v0948830, Lj5g3v0405030, Lj1g3v1316860, Lj0g3v0159609, Lj0g3v0151759, Lj0g3v0152319, Lj1g3v1039390, Lj0g3v0134359, Lj4g3v2641060, Lj2g3v2135880, Lj5g3v0510980, Lj0g3v0145309, Lj4g3v2020550, Lj6g3v0896440,
Lj2g3v2001460, Lj0g3v0196529, Lj6g3v1093410, Lj3g3v1101600, Lj1g3v4753330, Lj4g3v1788170, Lj0g3v0042789, Lj3g3v1038680, Lj5g3v1871840, Lj0g3v0118929, Lj4g3v3015240, Lj5g3v0962740, Lj3g3v3513790, Lj0g3v0275909, Lj1g3v4830430, Lj0g3v0116309, Lj3g3v1820810, Lj1g3v4012610, Lj0g3v0187929, Lj0g3v0187629, Lj2g3v3413300, Lj3g3v1876270, Lj4g3v0423230, Lj1g3v0270490, Lj4g3v0684200,
Lj1g3v4864310, Lj0g3v0101959, Lj1g3v3690070, Lj0g3v0050019, Lj3g3v1475660, Lj1g3v3137940, Lj0g3v0235249, Lj0g3v0091229, Lj1g3v1318150, Lj6g3v0927350, Lj5g3v1015240, Lj2g3v1485050, Lj1g3v2941990, Lj1g3v0112900, Lj5g3v1207860, Lj2g3v0783700, Lj2g3v1034420, Lj2g3v0635690, Lj4g3v0151590, Lj2g3v0632220, Lj1g3v4920000, Lj1g3v0416200, Lj3g3v1393750, Lj0g3v0260399, Lj0g3v0113959,
Lj3g3v1631730, Lj0g3v0020419, Lj5g3v1699320, Lj5g3v1808060, Lj0g3v0210299, Lj5g3v0586870, Lj2g3v2002100, Lj2g3v1985350, Lj0g3v0163569, Lj5g3v2045290, Lj5g3v1913890, Lj5g3v0875740, Lj1g3v3891960, Lj4g3v1881070, Lj3g3v3627840, Lj0g3v0035509, Lj0g3v0082189, Lj0g3v0193159, Lj4g3v2376220, Lj3g3v2210340, Lj2g3v2537560, Lj5g3v1401630, Lj0g3v0193539, Lj0g3v0022989, Lj2g3v0621260,
Lj0g3v0165729, Lj1g3v5062470, Lj0g3v0200869, Lj1g3v3556900, Lj2g3v2135930, Lj0g3v0022879, Lj5g3v2058600, Lj0g3v0158959, Lj3g3v3475640, Lj3g3v1204580, Lj1g3v3705000, Lj4g3v0137730, Lj2g3v1034750, Lj0g3v0114539, Lj0g3v0250629, Lj3g3v3451370, Lj1g3v4807590, Lj1g3v4515510, Lj2g3v0227020, Lj2g3v1403800, Lj6g3v0925660, Lj5g3v0962550, Lj0g3v0231439, Lj4g3v0451270, Lj0g3v0235629,
Lj2g3v1034670, Lj0g3v0191459, Lj6g3v0928860, Lj4g3v0668170, Lj4g3v1286120, Lj0g3v0010709, Lj1g3v0037800, Lj0g3v0140059, Lj3g3v0428650, Lj5g3v0528980, Lj0g3v0135219, Lj4g3v1273840, Lj3g3v3016620, Lj6g3v1422200, Lj0g3v0149959, Lj0g3v0104209, Lj3g3v0937900, Lj0g3v0149559, Lj4g3v2172930, Lj0g3v0010329, Lj0g3v0022839, Lj1g3v3342750, Lj1g3v1785980, Lj3g3v0394870, Lj0g3v0124849,
Lj0g3v0136609, Lj1g3v2140770, Lj1g3v2580740, Lj2g3v0000080, Lj2g3v1643290, Lj4g3v0630910, Lj4g3v2092500, Lj0g3v0000949, Lj0g3v0141119, Lj2g3v0550000, Lj4g3v0758190, Lj5g3v1866750, Lj1g3v0095150, Lj4g3v0879210, Lj3g3v1340280, Lj0g3v0194779, Lj0g3v0195279, Lj0g3v0032989, Lj0g3v0049899, Lj2g3v3337510, Lj0g3v0266659, Lj1g3v1527400, Lj2g3v3126730, Lj0g3v0120839, Lj4g3v0338540,
Lj2g3v1014370, Lj3g3v1642100, Lj0g3v0141529, Lj1g3v4528460, Lj5g3v2179900, Lj0g3v0231209, Lj0g3v0119689, Lj5g3v1914010, Lj0g3v0188689, Lj2g3v1106410, Lj0g3v0061529, Lj3g3v1297290, Lj1g3v4728930, Lj1g3v1479510, Lj0g3v0278429, Lj0g3v0058719, Lj0g3v0097889, Lj4g3v2265220, Lj5g3v0526340, Lj5g3v1939440, Lj3g3v2664330, Lj4g3v2754350, Lj0g3v0250889, Lj4g3v0985720, Lj1g3v2110440,
Lj0g3v0006559, Lj3g3v3016630, Lj6g3v0777250, Lj1g3v4431070, Lj1g3v3833980, Lj6g3v0056730, Lj0g3v0165139, Lj3g3v1339080, Lj5g3v1329830, Lj0g3v0211799, Lj0g3v0183699, Lj0g3v0132709, Lj3g3v0000030, Lj4g3v0002140, Lj1g3v1786060, Lj5g3v0243290, Lj5g3v0963140, Lj5g3v0528760, Lj5g3v0616160, Lj0g3v0005799, Lj0g3v0177089, Lj6g3v0753240, Lj2g3v1277370, Lj0g3v0140149, Lj6g3v1693570,
Lj4g3v1335370, Lj0g3v0056259, Lj2g3v0091180, Lj3g3v0950750, Lj1g3v2512710, Lj2g3v0040560, Lj2g3v1024230, Lj1g3v1233770, Lj0g3v0174899, Lj3g3v2661960, Lj1g3v3704990, Lj1g3v3441620, Lj0g3v0023259, Lj0g3v0106189, Lj1g3v1008790, Lj0g3v0288739, Lj0g3v0178609, Lj0g3v0040619, Lj3g3v1225610, Lj1g3v1091090, Lj0g3v0177219, Lj4g3v1212410, Lj1g3v4565030, Lj0g3v0146439, Lj6g3v1732720,
Lj1g3v4864160, Lj0g3v0142799, Lj3g3v1983440, Lj5g3v0975280, Lj3g3v1666120, Lj3g3v0489470, Lj6g3v1915650, Lj0g3v0260849, Lj0g3v0103009, Lj5g3v2110810, Lj0g3v0020889, Lj2g3v1080710, Lj0g3v0006149, Lj1g3v2726040, Lj4g3v1107560, Lj0g3v0017259, Lj4g3v0189880, Lj1g3v3977140, Lj3g3v0306870, Lj5g3v2062040, Lj5g3v0085150, Lj0g3v0056789, Lj0g3v0218679, Lj1g3v2808000, Lj2g3v0044980,
Lj3g3v1684640, Lj1g3v3231340, Lj1g3v0114190, Lj3g3v3097570, Lj6g3v0227430, Lj1g3v3329580, Lj0g3v0016619, Lj3g3v2693140, Lj4g3v0338550, Lj6g3v1886560, Lj6g3v1421120, Lj0g3v0189779, Lj6g3v1048870, Lj5g3v1359430, Lj0g3v0176349, Lj3g3v2987120, Lj0g3v0092119, Lj6g3v1211960, Lj2g3v1377640, Lj1g3v4790640, Lj0g3v0283139, Lj5g3v1602050, Lj5g3v0539660, Lj3g3v2453350, Lj4g3v1893190,
Lj1g3v1931360, Lj0g3v0161689, Lj0g3v0169999, Lj4g3v0299440, Lj5g3v1602320, Lj2g3v2314980, Lj5g3v0841220, Lj0g3v0098659, Lj1g3v0410090, Lj0g3v0097019, Lj4g3v1335580, Lj6g3v1092220, Lj1g3v0318630, Lj2g3v0025870, Lj2g3v1588550, Lj5g3v0539890, Lj5g3v1131970, Lj3g3v3386540, Lj2g3v1105150, Lj4g3v0340660, Lj2g3v1014220, Lj1g3v5062660, Lj6g3v0523810, Lj3g3v3513410, Lj4g3v2785730,
Lj2g3v2125600, Lj0g3v0079129, Lj1g3v2140810, Lj0g3v0105959, Lj6g3v0803350, Lj0g3v0116709, Lj5g3v0975480, Lj0g3v0264349, Lj0g3v0229299, Lj0g3v0003129, Lj0g3v0285719, Lj4g3v1332980, Lj1g3v0095070, Lj0g3v0212779, Lj2g3v1533010, Lj0g3v0214879, Lj4g3v2692350, Lj6g3v1065840, Lj1g3v1300570, Lj0g3v0034919, Lj3g3v0642500, Lj4g3v1388380, Lj0g3v0143369, Lj6g3v0842470, Lj2g3v2183270,
Lj5g3v0308960, Lj0g3v0100889, Lj4g3v1334970, Lj2g3v0438880, Lj0g3v0138849, Lj6g3v0927120, Lj3g3v1407490, Lj1g3v1222710, Lj1g3v4515800, Lj2g3v2807710, Lj0g3v0004779, Lj1g3v4721700, Lj4g3v3113780, Lj1g3v0129580, Lj0g3v0009169, Lj5g3v0817660, Lj0g3v0106249, Lj3g3v3500130, Lj0g3v0102569, Lj0g3v0228759, Lj0g3v0285729, Lj2g3v1068940, Lj3g3v0275690, Lj0g3v0153679, Lj0g3v0014899,
Lj1g3v5062460, Lj0g3v0095479, Lj4g3v1685390, Lj2g3v2380100, Lj0g3v0239179, Lj5g3v0890620, Lj3g3v1631780, Lj3g3v0381740, Lj1g3v4763990, Lj1g3v3768350, Lj0g3v0268529, Lj1g3v2953560.2, Lj0g3v0189069, Lj2g3v0911670, Lj3g3v2515230, Lj4g3v1514850, Lj1g3v0246810, Lj0g3v0227049, Lj2g3v0632150, Lj4g3v3002350, Lj0g3v0196389, Lj2g3v1538410, Lj0g3v0141249, Lj0g3v0247809, Lj5g3v1998980,
Lj1g3v1207750, Lj2g3v0345140, Lj3g3v1983400, Lj4g3v0668150, Lj0g3v0090909, Lj0g3v0276349, Lj0g3v0083309, Lj0g3v0275089, Lj0g3v0229039, Lj1g3v4139420, Lj0g3v0009769, Lj1g3v3902510, Lj3g3v1665820, Lj4g3v0758180, Lj4g3v0654140, Lj0g3v0227079, Lj3g3v0462090, Lj6g3v0928970, Lj3g3v3031050, Lj0g3v0258449, Lj1g3v4565040, Lj4g3v2618310, Lj3g3v0397280, Lj1g3v3609560, Lj3g3v2995950,
Lj2g3v0415220, Lj0g3v0186909, Lj0g3v0181419, Lj0g3v0114349, Lj0g3v0013919, Lj5g3v1793420, Lj0g3v0001829, Lj2g3v2002520, Lj3g3v0669070, Lj5g3v2288680, Lj3g3v3386650, Lj0g3v0014669, Lj1g3v2419710, Lj0g3v0014319, Lj2g3v1550480, Lj0g3v0197849, Lj5g3v0422400, Lj0g3v0071689, Lj0g3v0275199, Lj1g3v2581020, Lj5g3v1062520, Lj6g3v2192220, Lj1g3v3381310, Lj1g3v0410100, Lj2g3v1647710,
Lj3g3v3375970, Lj2g3v2843580, Lj4g3v0336760, Lj1g3v1525880, Lj1g3v1955060, Lj0g3v0194279, Lj1g3v1206710, Lj6g3v0469660, Lj1g3v0269000, Lj0g3v0138529, Lj1g3v0162530, Lj1g3v0095050, Lj2g3v3019680, Lj5g3v2045090, Lj0g3v0003559, Lj0g3v0082929, Lj1g3v3907770, Lj6g3v2274950, Lj0g3v0043639, Lj0g3v0173319, Lj1g3v0037740, Lj0g3v0068819, Lj5g3v0841040, Lj0g3v0246889, Lj4g3v2974700,
Lj4g3v0793280, Lj0g3v0111139, Lj1g3v3384740, Lj0g3v0055359, Lj0g3v0001579, Lj3g3v3261500, Lj0g3v0142259, Lj1g3v0525440, Lj1g3v3089440, Lj2g3v2902520, Lj2g3v0592900, Lj0g3v0078829, Lj5g3v0509670, Lj2g3v0635540, Lj0g3v0267039, Lj3g3v1113060, Lj0g3v0101539, Lj0g3v0111449, Lj2g3v2586520, Lj0g3v0023109, Lj0g3v0238259, Lj1g3v0811870, Lj0g3v0124369, Lj0g3v0009319, Lj0g3v0266909,
Lj6g3v1443350, Lj3g3v2085930, Lj5g3v1699300, Lj1g3v4715180, Lj0g3v0159569, Lj1g3v5062430, Lj0g3v0089429, Lj6g3v1078240, Lj0g3v0154029, Lj4g3v1090530, Lj0g3v0082719, Lj3g3v0064480, Lj0g3v0170299, Lj0g3v0013299, Lj0g3v0105699, Lj1g3v4730390, Lj0g3v0242779, Lj0g3v0077589, Lj0g3v0002009, Lj6g3v0585650, Lj0g3v0152039, Lj5g3v0963200, Lj2g3v2084400, Lj6g3v0217000, Lj0g3v0194219,
Lj2g3v1729010, Lj5g3v1131870, Lj4g3v0341040, Lj0g3v0172449, Lj0g3v0057409, Lj4g3v0014330, Lj1g3v2431860, Lj4g3v0451010, Lj0g3v0189979, Lj1g3v2580720, Lj0g3v0284019, Lj3g3v0463510, Lj4g3v2253570, Lj1g3v1376650, Lj3g3v2480960, Lj4g3v2603590, Lj4g3v0686480, Lj1g3v3024060, Lj0g3v0287939, Lj1g3v4690380, Lj4g3v1212390, Lj3g3v1411760, Lj0g3v0078209, Lj2g3v3303490, Lj3g3v1953560,
Lj4g3v3093940, Lj6g3v1392610, Lj0g3v0245399, Lj5g3v1017010, Lj0g3v0279389, Lj4g3v0462510, Lj2g3v1985360, Lj1g3v2124880, Lj0g3v0002439, Lj0g3v0155749, Lj1g3v0050940, Lj0g3v0218669, Lj6g3v1995810, Lj0g3v0012359, Lj2g3v2001820, Lj5g3v0817590, Lj2g3v0920500, Lj6g3v0405290, Lj4g3v1440770, Lj3g3v0513010, Lj1g3v1079170, Lj1g3v1479630, Lj1g3v0672120, Lj0g3v0248539, Lj1g3v4715200,
Lj1g3v4014000, Lj1g3v3948140, Lj0g3v0242939, Lj2g3v0609770, Lj5g3v0508230, Lj1g3v0593130, Lj0g3v0013619, Lj0g3v0155229, Lj4g3v2575010, Lj4g3v1708630, Lj2g3v3338950, Lj4g3v0620180, Lj5g3v0963070, Lj3g3v2484070, Lj1g3v0948640, Lj4g3v2121710, Lj3g3v0424040, Lj1g3v4047280, Lj5g3v2058590, Lj6g3v1174050, Lj2g3v3222860, Lj5g3v0670580, Lj4g3v0879200, Lj3g3v2576840, Lj0g3v0269879,
Lj4g3v1286130, Lj3g3v3639000, Lj0g3v0063949, Lj1g3v2595930, Lj2g3v1468010, Lj0g3v0022859, Lj3g3v3085950, Lj1g3v1386870, Lj5g3v0670030, Lj0g3v0143259, Lj0g3v0270879, Lj3g3v2691750, Lj1g3v1932840, Lj0g3v0261819, Lj4g3v1896530, Lj0g3v0145549, Lj3g3v1378130, Lj6g3v0776020, Lj0g3v0277389, Lj0g3v0003449, Lj0g3v0245439, Lj2g3v0604210, Lj4g3v1151860, Lj5g3v1117270, Lj0g3v0146079,
Lj1g3v3023570, Lj6g3v1693300, Lj1g3v3542660, Lj0g3v0240239, Lj1g3v2125940, Lj6g3v1313040, Lj6g3v0925750, Lj0g3v0124909, Lj0g3v0265329, Lj6g3v0777260, Lj0g3v0065419, Lj4g3v0341160, Lj1g3v0269110, Lj1g3v1788260, Lj6g3v0003410, Lj2g3v2411420, Lj1g3v0261830, Ljmitog3v0000540, Lj5g3v1062400, Lj2g3v0621780, Lj5g3v1017020, Lj0g3v0188149, Lj0g3v0124579, Lj6g3v1915620, Lj3g3v2722480,
Lj0g3v0130669, Lj0g3v0098169, Lj4g3v2191480, Lj0g3v0241179, Lj6g3v0920910, Lj3g3v2400810, Lj5g3v2013940, Lj1g3v4667910, Lj0g3v0251289, Lj2g3v3072930, Lj1g3v3835820, Lj5g3v1626860, Lj0g3v0249249, Lj3g3v1475800, Lj4g3v2265250, Lj2g3v1013060, Lj3g3v2907330, Lj3g3v0488340, Lj4g3v2172480, Lj1g3v4449200, Lj5g3v2013430, Lj4g3v0336620, Lj0g3v0120399, Lj5g3v0308940, Lj1g3v2611460,
Lj1g3v2124890, Lj1g3v4578650, Lj0g3v0215739, Lj6g3v1692520, Lj0g3v0038229, Lj0g3v0015049, Lj3g3v1981150, Lj0g3v0288229, Lj1g3v0330940, Lj3g3v3056820, Lj0g3v0154529, Lj3g3v1642120, Lj3g3v2658830, Lj2g3v2314950, Lj2g3v0300180, Lj0g3v0037209, Lj6g3v0523840, Lj3g3v3541710, Lj1g3v4419680, Lj5g3v1914050, Lj5g3v0870840, Lj2g3v0561180, Lj0g3v0250389, Lj6g3v1573470, Lj1g3v3023560,
Lj5g3v1533440, Lj1g3v3388990, Lj0g3v0057109, Lj4g3v1315020, Lj0g3v0022899, Lj2g3v0604220, Lj4g3v0450150, Lj0g3v0021359, Lj0g3v0152279, Lj0g3v0077809, Lj3g3v1059060, Lj3g3v0599560, Lj1g3v1386560, Lj0g3v0163399, Lj4g3v2179170, Lj0g3v0114719, Lj0g3v0252999, Lj5g3v1497860, Lj4g3v2580380, Lj0g3v0083769, Lj2g3v1573020, Lj5g3v1371540, Lj3g3v3752140, Lj4g3v0411580, Lj0g3v0067129,
Lj2g3v1349160, Lj6g3v1093250, Lj2g3v3163980, Lj0g3v0278689, Lj6g3v2017360, Lj3g3v1407370, Lj1g3v4694370, Lj0g3v0261929, Lj0g3v0056249, Lj0g3v0244089, Lj0g3v0037289, Lj5g3v0962680, Lj3g3v2027040, Lj3g3v3752330, Lj4g3v0843260, Lj3g3v0821510, Lj2g3v0661720, Lj4g3v0768450, Lj5g3v1206600, Lj3g3v0030700, Lj0g3v0265229, Lj0g3v0255199, Lj0g3v0003049, Lj0g3v0018869, Lj0g3v0171099,
Lj0g3v0094719, Lj2g3v2001430, Lj0g3v0203519, Lj2g3v0658220, Lj0g3v0214609, Lj1g3v2581000, Lj0g3v0057419, Lj5g3v1913750, Lj0g3v0007319, Lj6g3v1753290, Lj0g3v0208109, Lj0g3v0257379, Lj1g3v3904320, Lj0g3v0190349, Lj0g3v0236599, Lj2g3v1024220, Lj0g3v0003499, Lj0g3v0022529, Lj0g3v0034979, Lj6g3v1333240, Lj0g3v0271219, Lj2g3v3109540, Lj0g3v0075679, Lj2g3v2573340, Lj1g3v4225560,
Lj2g3v2876150, Lj3g3v0754880, Lj6g3v0184470, Lj3g3v1729120, Lj4g3v2215150, Lj2g3v1368190, Lj0g3v0153549, Lj5g3v1696730, Lj5g3v0108360, Lj4g3v1972020, Lj4g3v1512570, Lj0g3v0016309, Lj4g3v0336590, Lj1g3v4875740, Lj1g3v0811910, Lj0g3v0209289, Lj2g3v1828700, Lj3g3v0462080, Lj5g3v0817580, Lj3g3v0427300, Lj5g3v2240900, Lj0g3v0000379, Lj1g3v0450120, Lj2g3v0919470, Lj0g3v0237719,
Lj0g3v0126899, Lj1g3v1385160, Lj0g3v0192389, Lj1g3v4694360, Lj1g3v4765170, Lj5g3v1303310, Lj4g3v1881290, Lj5g3v0875350, Lj0g3v0079429, Lj2g3v2338450, Lj1g3v4752640, Lj0g3v0260769, Lj2g3v3149520, Lj3g3v0821110, Lj4g3v1345760, Lj5g3v1988720, Lj1g3v0651970, Lj6g3v1187540, Lj6g3v1418050, Lj0g3v0024419, Lj0g3v0046339, Lj3g3v1062580, Lj4g3v2691860, Lj3g3v1770610, Lj0g3v0099019,
Lj3g3v0513020, Lj0g3v0126889, Lj0g3v0221459, Lj0g3v0178229, Lj2g3v0635610, Lj1g3v5062710, Lj0g3v0059819, Lj3g3v0488320, Lj3g3v2027100, Lj2g3v2974850, Lj0g3v0095369, Lj2g3v2506770, Lj3g3v1953550, Lj4g3v3114820, Lj4g3v0510080, Lj0g3v0118619, Lj1g3v3705020, Lj0g3v0082599, Lj5g3v0780690, Lj1g3v1364470, Lj4g3v1881260, Lj1g3v4692890, Lj2g3v0632670, Lj5g3v1118390, Lj0g3v0039679,
Lj0g3v0278419, Lj0g3v0094329, Lj5g3v1631050, Lj0g3v0178979, Lj0g3v0145809, Lj6g3v0776080, Lj2g3v3106290, Lj4g3v0450280, Lj2g3v0727380, Lj2g3v0276660, Lj0g3v0150849, Lj0g3v0050639, Lj0g3v0043869, Lj1g3v2584500, Lj0g3v0185749, Lj1g3v2446030, Lj0g3v0061489, Lj5g3v0962500, Lj0g3v0022179, Lj0g3v0104609, Lj5g3v0348750, Lj4g3v3002560, Lj1g3v2268330, Lj2g3v1069310, Lj6g3v0014540,
Lj1g3v0244480, Lj0g3v0093809, Lj5g3v0962760, Lj6g3v0390110, Lj5g3v2099650, Lj0g3v0002449, Lj5g3v0817600, Lj0g3v0002989, Lj6g3v1898170, Lj1g3v4764710, Lj0g3v0112299, Lj0g3v0235469, Lj5g3v1212600, Lj4g3v1303730, Lj1g3v3631770, Lj1g3v1914950, Lj0g3v0033739, Lj1g3v0411520, Lj1g3v0526680, Lj0g3v0061279, Lj5g3v0642770, Lj1g3v3391170, Lj5g3v1412970, Lj6g3v0609860, Lj0g3v0060649,
Lj3g3v1834210, Lj1g3v0640810, Lj2g3v1647700, Lj1g3v0606250, Lj6g3v1812050, Lj3g3v3374650, Lj5g3v2258540, Lj6g3v1915750, Lj1g3v4763850, Lj5g3v1174300, Lj5g3v0900880, Lj1g3v3979390, Lj0g3v0236489, Lj4g3v1440780, Lj4g3v0770840, Lj0g3v0173649, Lj4g3v2692070, Lj3g3v3430220, Lj0g3v0002549, Lj4g3v2628770, Lj0g3v0117159, Lj6g3v1008160, Lj1g3v4554480, Lj2g3v3318810, Lj3g3v2247150,
Lj3g3v1403950, Lj4g3v0654190, Lj1g3v1720030, Lj1g3v1091160, Lj4g3v1388920, Lj3g3v3056700, Lj0g3v0242549, Lj0g3v0134899, Lj0g3v0246879, Lj1g3v4069370, Lj3g3v0461070, Lj0g3v0164829, Lj5g3v1004420, Lj4g3v0496780, Lj1g3v0050950, Lj1g3v1649030, Lj2g3v1144100, Lj5g3v2099720, Lj0g3v0123259, Lj3g3v1313790, Lj0g3v0212609, Lj5g3v0615720, Lj3g3v0381700, Lj3g3v0948650, Lj6g3v1915740,
Lj3g3v0938070, Lj1g3v1289260, Lj4g3v0450080, Lj6g3v0819070, Lj5g3v2133650, Lj0g3v0095379, Lj3g3v1581530, Lj3g3v3678750, Lj4g3v2527070, Lj0g3v0223109, Lj2g3v0740640, Lj0g3v0076189, Lj0g3v0046669, Lj5g3v1497940, Lj3g3v1983520, Lj2g3v1659300, Lj5g3v1015480, Lj5g3v1236720, Lj1g3v2584520, Lj4g3v0073540, Lj1g3v4752840, Lj3g3v1602790, Lj5g3v1177030, Lj0g3v0079489, Lj1g3v2883860,
Lj2g3v1768560, Lj3g3v1239920, Lj0g3v0010879, Lj0g3v0085109, Lj0g3v0267249, Lj2g3v0743230, Lj0g3v0102279, Lj0g3v0098839, Lj0g3v0189519, Lj4g3v1200870, Lj0g3v0173499, Lj2g3v1455430, Lj0g3v0098649, Lj0g3v0069649, Lj5g3v1015440, Lj6g3v1880320, Lj0g3v0134489, Lj1g3v0705340, Lj3g3v2318320, Lj0g3v0171249, Lj3g3v1393800, Lj0g3v0268909, Lj5g3v1302280, Lj3g3v0275710, Lj4g3v0148810,
Lj5g3v0434860, Lj0g3v0260389, Lj3g3v0290110, Lj0g3v0240869, Lj1g3v2068720, Lj0g3v0188739, Lj0g3v0113949, Lj2g3v1468560, Lj3g3v1834130, Lj6g3v1879980, Lj0g3v0077209, Lj5g3v1004070, Lj3g3v1112920, Lj3g3v1101760, Lj6g3v1313050, Lj0g3v0138189, Lj5g3v1412950, Lj0g3v0001649, Lj3g3v0462000, Lj0g3v0276819, Lj1g3v1779040, Lj0g3v0100339, Lj4g3v2371610, Lj0g3v0240189, Lj2g3v1105270,
Lj0g3v0238839, Lj1g3v3405580, Lj0g3v0248069, Lj0g3v0014559, Lj0g3v0049239, Lj0g3v0055459, Lj6g3v1078170, Lj4g3v2121690, Lj0g3v0219319, Lj0g3v0205619, Lj4g3v1154480, Lj2g3v1079590, Lj4g3v0120020, Lj4g3v3112950, Lj1g3v4516090, Lj1g3v0841460, Lj0g3v0231159, Lj0g3v0015429, Lj4g3v0120440, Lj4g3v1151790, Lj0g3v0190979, Lj4g3v1635210, Lj6g3v0575010, Lj3g3v3639600, Lj0g3v0135139,
Lj4g3v2313700, Lj0g3v0234399, Lj5g3v0615750, Lj1g3v4668140, Lj0g3v0245639, Lj2g3v1837150, Lj4g3v0120320, Lj1g3v3948100, Lj0g3v0157139, Lj1g3v4446760, Lj4g3v1335360, Lj0g3v0107149, Lj3g3v0681690, Lj5g3v1900630, Lj3g3v3639020, Lj2g3v3339160, Lj0g3v0161529, Lj2g3v0523390, Lj6g3v0521560, Lj0g3v0136439, Lj0g3v0061399, Lj3g3v1993770, Lj5g3v1697520, Lj5g3v0706670, Lj0g3v0057449,
Lj0g3v0161539, Lj1g3v0037750, Lj4g3v0120030, Lj1g3v4435500, Lj0g3v0264969, Lj4g3v0341130, Lj0g3v0227629, Lj3g3v1855640, Lj6g3v0057840, Lj1g3v3904380, Lj3g3v3690080, Lj0g3v0236609, Lj1g3v4693230, Lj0g3v0120009, Lj2g3v1468070, Lj0g3v0094729, Lj1g3v4763920, Lj0g3v0160719, Lj0g3v0023079, Lj0g3v0192189, Lj1g3v3023710, Lj3g3v2054390, Lj5g3v1865710, Lj3g3v1729160, Lj2g3v2843560,
Lj4g3v0879060, Lj0g3v0049919, Lj0g3v0107329, Lj0g3v0250129, Lj0g3v0022019, Lj0g3v0192299, Lj3g3v1074920, Lj0g3v0244319, Lj2g3v2002110, Lj0g3v0037949, Lj2g3v1968450, Lj5g3v0575460, Lj0g3v0151749, Lj4g3v0771140, Lj0g3v0282739, Lj1g3v1525960, Lj0g3v0082679, Lj2g3v0631880, Lj2g3v3109770, Lj0g3v0047649, Lj5g3v1699040, Lj6g3v0776000, Lj0g3v0083089, Lj0g3v0020099, Lj3g3v1832020,
Lj5g3v1097030, Lj1g3v1091250, Lj0g3v0250879, Lj4g3v0096280, Lj3g3v3032110, Lj1g3v4515570, Lj5g3v1015570, Lj2g3v1659620, Lj0g3v0113059, Lj5g3v1176780, Lj2g3v1984770, Lj2g3v1203380, Lj6g3v0869180, Lj2g3v1550180, Lj0g3v0032689, Lj0g3v0070459, Lj0g3v0048899, Lj0g3v0216079, Lj3g3v3527320, Lj1g3v2942020, Lj1g3v4027120, Lj3g3v2693320, Lj4g3v1683320, Lj0g3v0247389, Lj0g3v0042639,
Lj6g3v2056800, Lj3g3v0463480, Lj5g3v2258390, Lj0g3v0009749, Lj2g3v0777390, Lj3g3v2296580, Lj0g3v0109549, Lj0g3v0122649, Lj4g3v0484350, Lj0g3v0139929, Lj0g3v0056749, Lj6g3v1468240, Lj0g3v0064939, Lj0g3v0199889, Lj3g3v2443260, Lj1g3v4446730, Lj6g3v0757860, Lj2g3v0195430, Lj2g3v3337190, Lj4g3v0409430, Lj0g3v0235939, Lj0g3v0286169, Lj0g3v0151469, Lj2g3v1277420, Lj3g3v3375960,
Lj0g3v0172379, Lj1g3v4435400.2, Lj0g3v0227089, Lj4g3v1561740, Lj0g3v0129769, Lj2g3v2017670, Lj5g3v1004050, Lj5g3v0659620, Lj3g3v1422950, Lj1g3v2631950, Lj1g3v1169720, Lj3g3v0951100, Lj4g3v0816830, Lj0g3v0034699, Lj0g3v0243399, Lj4g3v1062280, Lj2g3v0621270, Lj0g3v0198269, Lj0g3v0078539, Lj0g3v0035409, Lj0g3v0187639, Lj0g3v0172519, Lj3g3v0681760, Lj0g3v0179039, Lj2g3v2878320,
Lj3g3v2484060, Lj0g3v0033089, Lj1g3v4864280, Lj5g3v1314560, Lj5g3v2264040, Lj2g3v1985260, Lj5g3v2288970, Lj6g3v0857860, Lj0g3v0214059, Lj4g3v1645590, Lj2g3v1802030, Lj0g3v0281289, Lj5g3v1097060, Lj6g3v0574600, Lj3g3v2921090, Lj3g3v0938080, Lj0g3v0239889, Lj5g3v2113500, Lj0g3v0240959, Lj3g3v2887130, Lj1g3v3556880, Lj1g3v2597970, Lj0g3v0046819, Lj0g3v0003029, Lj0g3v0139189,
Lj0g3v0124479, Lj6g3v1078160, Lj0g3v0113029, Lj0g3v0288129, Lj4g3v2826820, Lj0g3v0080459, Lj3g3v2575520, Lj4g3v2226730, Lj4g3v0867470, Lj0g3v0277939, Lj1g3v1857400, Lj1g3v4484140, Lj6g3v0819080, Lj4g3v0998900, Lj0g3v0249419, Lj3g3v1855680, Lj6g3v1629470, Lj0g3v0074809, Lj6g3v0857780, Lj3g3v2210440, Lj4g3v0244060, Lj5g3v2169550, Lj0g3v0132209, Lj3g3v3363470, Lj3g3v0966520,
Lj0g3v0216909, Lj3g3v1931850, Lj0g3v0047659, Lj0g3v0021449, Lj2g3v0766400, Lj0g3v0073119, Lj1g3v4763950, Lj2g3v2414960, Lj6g3v0920330, Lj1g3v0416100, Lj1g3v1649060, Lj3g3v1729170, Lj1g3v4806360, Lj6g3v1966340, Lj5g3v0616390, Lj4g3v1273770, Lj3g3v0755190, Lj6g3v0156060, Lj1g3v4093300, Lj1g3v0318040, Lj6g3v1693370, Lj0g3v0215839, Lj6g3v1448670, Lj6g3v1077980, Lj0g3v0111759,
Lj5g3v1117120, Lj5g3v1004100, Lj0g3v0205829, Lj6g3v2218430, Lj2g3v1644360, Lj2g3v0522190, Lj4g3v2191460, Lj3g3v0014450, Lj5g3v2029430, Lj5g3v0403740, Lj0g3v0086999, Lj3g3v1407390, Lj0g3v0155789, Lj1g3v4895930, Lj6g3v1104910, Lj1g3v1637530, Lj3g3v0462350, Lj3g3v2414040, Lj0g3v0120319, Lj4g3v0879120, Lj0g3v0024049, Lj1g3v2994490, Lj3g3v2691740, Lj2g3v1155570, Lj0g3v0086279,
Lj0g3v0208719, Lj4g3v2036090, Lj1g3v2883870, Lj0g3v0199839, Lj2g3v2017420, Lj5g3v0310320, Lj0g3v0065269, Lj6g3v1302980, Lj3g3v1130080, Lj0g3v0174049, Lj4g3v2628760, Lj0g3v0261969, Lj0g3v0111459, Lj0g3v0155799, Lj3g3v0755110, Lj1g3v1290520, Lj1g3v4763780, Lj0g3v0092059, Lj3g3v0744780, Lj3g3v0950380, Lj1g3v4694430, Lj4g3v3114860, Lj0g3v0284789, Lj2g3v1022140, Lj3g3v2658820,
Lj2g3v2843640, Lj0g3v0271539, Lj1g3v2634050, Lj6g3v0607220, Lj1g3v0244500, Lj0g3v0156849, Lj0g3v0229149, Lj4g3v1388350, Lj4g3v2337960, Lj2g3v3318820, Lj0g3v0180139, Lj2g3v0776810, Lj1g3v3369930, Lj0g3v0222579, Lj0g3v0048309, Lj0g3v0201139, Lj2g3v1574150, Lj5g3v1014870, Lj0g3v0246799, Lj1g3v0579500, Lj0g3v0097139, Lj0g3v0265259, Lj6g3v1915630, Lj6g3v1693380, Lj3g3v0965950,
Lj1g3v4763940, Lj2g3v1196330, Lj5g3v0279370, Lj4g3v0877630, Lj1g3v4419970, Lj0g3v0049369, Lj0g3v0125099, Lj1g3v4931290, Lj0g3v0178949, Lj0g3v0082199, Lj0g3v0250139, Lj0g3v0148149, Lj0g3v0012329, Lj6g3v1048900, Lj6g3v1465030, Lj0g3v0213239, Lj2g3v1574160, Lj4g3v0644090, Lj1g3v3024050, Lj1g3v1720120, Lj0g3v0272039, Lj0g3v0192259, Lj0g3v0103019, Lj1g3v4668120, Lj6g3v1104940,
Lj0g3v0120219, Lj1g3v1091120, Lj2g3v1292160, Lj1g3v4790810, Lj1g3v0593720, Lj2g3v1277690, Lj1g3v0095020, Lj4g3v0335830, Lj0g3v0160109, Lj1g3v2924190, Lj5g3v1145150, Lj0g3v0012799, Lj0g3v0059539, Lj0g3v0198059, Lj6g3v0607210, Lj4g3v0654150, Lj0g3v0013439, Lj4g3v1880800, Lj6g3v0523820, Lj4g3v1345700, Lj2g3v0635530, Lj0g3v0143019, Lj0g3v0010949, Lj0g3v0199009, Lj0g3v0135179,
Lj1g3v3964540, Lj0g3v0284559, Lj2g3v1014280, Lj6g3v0815590, Lj5g3v1602260, Lj2g3v1277570, Lj0g3v0240949, Lj0g3v0110969, Lj2g3v2659340, Lj0g3v0048109, Lj0g3v0068029, Lj3g3v3236700, Lj1g3v4317500, Lj0g3v0095129, Lj2g3v0742030, Lj0g3v0108169, Lj1g3v5062640, Lj3g3v1953470, Lj3g3v1061290, Lj0g3v0159119, Lj0g3v0019329, Lj6g3v0574990, Lj0g3v0007149, Lj1g3v2536190, Lj0g3v0193629,
Lj0g3v0096319, Lj6g3v0762470, Lj0g3v0048429, Lj3g3v0681780, Lj4g3v0388270, Lj6g3v1078000, Lj3g3v1393760, Lj4g3v1153100, Lj6g3v2017630, Lj3g3v1918720, Lj0g3v0050479, Lj4g3v2265230, Lj1g3v3835830, Lj1g3v5060420, Lj0g3v0243669, Lj0g3v0119469, Lj0g3v0219859, Lj4g3v2820010, Lj6g3v0607200, Lj1g3v2838140, Lj2g3v1705410, Lj4g3v1388340, Lj1g3v4551320, Lj3g3v2515290, Lj0g3v0152389,
Lj0g3v0094709, Lj4g3v2788050, Lj1g3v2624820, Lj4g3v1880330, Lj0g3v0287909, Lj1g3v3330330, Lj3g3v0095860, Lj3g3v0462270, Lj0g3v0022969, Lj5g3v1176690, Lj6g3v0167230, Lj0g3v0014109, Lj0g3v0076419, Lj0g3v0008259, Lj0g3v0243389, Lj6g3v0574850, Lj0g3v0124859, Lj1g3v3329740, Lj3g3v3527380, Lj2g3v0632590, Lj5g3v0529510, Lj2g3v1199870, Lj4g3v1983460, Lj3g3v3189690, Lj0g3v0022559,
Lj1g3v1385220, Lj0g3v0165959, Lj4g3v0280950, Lj0g3v0259439, Lj4g3v2422640, Lj6g3v2044490, Lj0g3v0270709, Lj0g3v0222429, Lj0g3v0148969, Lj3g3v0290250, Lj1g3v3948190, Lj1g3v2776590, Lj0g3v0123339, Lj0g3v0174029, Lj5g3v0626640, Lj1g3v0569360, Lj0g3v0019459, Lj0g3v0102439, Lj3g3v1403840, Lj0g3v0217979, Lj2g3v2586510, Lj1g3v1648820, Lj3g3v1112950, Lj0g3v0122019, Lj5g3v1014950,
Lj3g3v1340290, Lj0g3v0007369, Lj0g3v0235199, Lj5g3v0841210, Lj2g3v2843570, Lj2g3v0027980, Lj0g3v0146089, Lj4g3v0783210, Lj3g3v3236500, Lj0g3v0155399, Lj1g3v3232380, Lj1g3v0244400, Lj2g3v0632660, Lj2g3v1828870, Lj1g3v4048430, Lj2g3v1980720, Lj0g3v0037189, Lj5g3v0712320, Lj2g3v1647670, Lj4g3v0072440, Lj4g3v2655220, Lj4g3v1399950, Lj0g3v0035349, Lj0g3v0155499, Lj2g3v1455190,
Lj1g3v0047820, Lj0g3v0194269, Lj0g3v0023589, Lj0g3v0205609, Lj6g3v0327420, Lj6g3v0898660, Lj0g3v0087159, Lj0g3v0061619, Lj3g3v0323520, Lj0g3v0041949, Lj5g3v1004390, Lj0g3v0188129, Lj6g3v0728950, Lj0g3v0275159, Lj0g3v0097909, Lj1g3v0318670, Lj0g3v0139269, Lj5g3v1360470, Lj3g3v1983380, Lj2g3v2661770, Lj4g3v0620530, Lj0g3v0179279, Lj3g3v2414160, Lj0g3v0284189, Lj5g3v2045030,
Lj6g3v1018370, Lj0g3v0142509, Lj1g3v0672200, Lj0g3v0002759, Lj1g3v3704970, Lj0g3v0154339, Lj0g3v0235219, Lj1g3v0177810, Lj4g3v1303740, Lj3g3v0462010, Lj5g3v2029440, Lj0g3v0262849, Lj1g3v2942060, Lj0g3v0081439, Lj0g3v0187609, Lj3g3v0681750, Lj2g3v1002620, Lj3g3v0680280, Lj0g3v0198559, Lj5g3v0780680, Lj2g3v1242300, Lj4g3v1388440, Lj0g3v0226649, Lj0g3v0206049, Lj1g3v0426760,
Lj5g3v2111940, Lj1g3v5035030, Lj0g3v0016449, Lj4g3v1153110, Lj5g3v1208100, Lj5g3v0962360, Lj6g3v1093420, Lj3g3v3033230, Lj0g3v0018969, Lj1g3v2082100, Lj0g3v0039329, Lj3g3v1642070, Lj2g3v1034670.2, Lj1g3v2580760, Lj0g3v0055499, Lj0g3v0222679, Lj5g3v0962750, Lj1g3v0244600, Lj6g3v1946330, Lj0g3v0084739, Lj0g3v0045769, Lj3g3v2660950, Lj1g3v0913240, Lj0g3v0173339, Lj4g3v1107580,
Lj0g3v0098609, Lj0g3v0001839, Lj0g3v0043919, Lj0g3v0032659, Lj1g3v3608370, Lj2g3v1550570, Lj1g3v0037720, Lj0g3v0252269, Lj0g3v0265029, Lj0g3v0259359, Lj2g3v0523400, Lj0g3v0287749, Lj0g3v0269209, Lj0g3v0038019, Lj1g3v1091510, Lj5g3v1145130, Lj0g3v0213589, Lj0g3v0260039, Lj0g3v0091149, Lj5g3v1004000, Lj2g3v1014130, Lj0g3v0222669, Lj6g3v0727900, Lj1g3v4763540, Lj4g3v0620780,
Lj4g3v0072320, Lj1g3v1596880, Lj0g3v0124799, Lj0g3v0256509, Lj0g3v0081749, Lj1g3v2036700, Lj1g3v5010650, Lj5g3v1174250, Lj5g3v0875580, Lj2g3v2984880, Lj1g3v1788360, Lj6g3v0777230, Lj2g3v0915070, Lj0g3v0124499, Lj2g3v1242280, Lj1g3v4914270, Lj0g3v0272949, Lj0g3v0024059, Lj6g3v0896560, Lj1g3v0415800, Lj4g3v0630900, Lj0g3v0040889, Lj0g3v0137109, Lj3g3v0462370, Lj0g3v0244399,
Lj1g3v4435510, Lj0g3v0186919, Lj4g3v0450380, Lj1g3v2580770, Lj5g3v1015790, Lj1g3v1868480, Lj0g3v0018929, Lj4g3v1329670, Lj6g3v0657900, Lj0g3v0285059, Lj0g3v0205159, Lj6g3v0409430, Lj0g3v0263449, Lj4g3v2742850, Lj2g3v2878230, Lj3g3v2661980, Lj0g3v0014149, Lj1g3v0268500, Lj0g3v0227099, Lj3g3v0821470, Lj0g3v0129549, Lj0g3v0022909, Lj0g3v0058879, Lj0g3v0071809, Lj4g3v1388230,
Lj3g3v1820540, Lj1g3v3690010, Lj1g3v4863050, Lj2g3v1455070, Lj5g3v1003410, Lj6g3v2218320, Lj0g3v0114549, Lj5g3v1749320, Lj6g3v0291920, Lj3g3v3188420, Lj1g3v4446820, Lj4g3v0450650, Lj0g3v0064659, Lj1g3v0268960, Lj1g3v3022330, Lj0g3v0274379, Lj2g3v0635200, Lj5g3v1722660, Lj0g3v0192739, Lj0g3v0124839, Lj3g3v3747850, Lj5g3v2045700, Lj2g3v0345130, Lj0g3v0126219, Lj3g3v0420560,
Lj1g3v4753230, Lj4g3v0120010, Lj0g3v0003059, Lj1g3v1181940, Lj5g3v2183660, Lj6g3v0585830, Lj2g3v3336070, Lj6g3v0925640, Lj6g3v1065930, Lj1g3v4287650, Lj2g3v1155460, Lj0g3v0189849, Lj2g3v1984650, Lj1g3v0450140, Lj0g3v0032699, Lj5g3v0878190, Lj5g3v0468090, Lj5g3v1208390, Lj3g3v0742550, Lj0g3v0079569, Lj5g3v1094990, Lj0g3v0243879, Lj0g3v0022069, Lj4g3v0462540, Lj2g3v2002510,
Lj2g3v1368180, Lj3g3v0030810, Lj4g3v1535210, Lj4g3v0189960, Lj0g3v0086759, Lj0g3v0013779, Lj3g3v2693480, Lj0g3v0003629, Lj0g3v0114709, Lj0g3v0256799, Lj6g3v1093330, Lj0g3v0153669, Lj3g3v0742540, Lj0g3v0268939, Lj1g3v4697630, Lj0g3v0060009, Lj3g3v0965500, Lj0g3v0126309, Lj1g3v2140890, Lj0g3v0095409, Lj1g3v3356550, Lj5g3v1498060, Lj3g3v0290230, Lj0g3v0106269, Lj4g3v0986760,
Lj1g3v3116550, Lj0g3v0271329, Lj0g3v0060639, Lj6g3v2156550, Lj5g3v1062390, Lj0g3v0231699, Lj3g3v2886950, Lj5g3v1913730, Lj6g3v1690540, Lj0g3v0237169, Lj0g3v0032939, Lj0g3v0178039, Lj2g3v2002180, Lj2g3v0621130, Lj0g3v0035569, Lj2g3v2125470, Lj5g3v0931390, Lj0g3v0163939, Lj2g3v0636400, Lj0g3v0252089, Lj0g3v0078879, Lj1g3v3102650, Lj4g3v0684190, Lj0g3v0137289, Lj3g3v0824590,
Lj2g3v0932650, Lj4g3v0450110, Lj0g3v0088929, Lj3g3v0030690, Lj5g3v2182580, Lj0g3v0105749, Lj3g3v1631810, Lj1g3v3608460, Lj1g3v0488900, Lj1g3v3891840, Lj4g3v2295520, Lj0g3v0019909, Lj0g3v0035829, Lj4g3v0364550, Lj6g3v1765590, Lj6g3v1933970, Lj1g3v2430810, Lj6g3v1880030, Lj5g3v2166040, Lj3g3v2692950, Lj2g3v2843540, Lj4g3v0281060, Lj0g3v0231749, Lj3g3v0428620, Lj0g3v0021409,
Lj0g3v0265019, Lj0g3v0111229, Lj0g3v0143749, Lj1g3v1222440, Lj5g3v1602290, Lj2g3v0345090, Lj5g3v1796890, Lj3g3v2210330, Lj0g3v0283149, Lj6g3v0925810, Lj0g3v0117059, Lj0g3v0260789, Lj5g3v0526320, Lj0g3v0018259, Lj4g3v0149360, Lj1g3v2625890, Lj0g3v0039809, Lj0g3v0139969, Lj0g3v0058949, Lj1g3v3023790, Lj0g3v0158019, Lj0g3v0217299, Lj0g3v0273959, Lj5g3v1003990, Lj1g3v3979310,
Lj4g3v2400980, Lj1g3v4093310, Lj3g3v2809240, Lj4g3v0911390, Lj0g3v0095469, Lj0g3v0173959
